Pathway: Benzoate degradation - Massilia litorea
KEGG pathway mlir00362
Organism: Massilia litorea (Prokaryotes > Bacteria > Betaproteobacteria > Massilia)
Derived from the reference map by orthology, which does not show that the pathway is active here.
Class: Metabolism > Xenobiotics biodegradation and metabolism

Catechol ortho-cleavage, catechol => 3-oxoadipate (module M00568, complete in this genome):
1. Catechol => cis,cis-Muconate. Catechol + Oxygen <=> cis,cis-Muconate (R00817, EC 1.13.11.1). Catalysed by catechol 1,2-dioxygenase: catA (LPB04_16080), catA (LPB04_18865).
2. cis,cis-Muconate <=> (S)-5-Oxo-2,5-dihydrofuran-2-acetate (R06989, EC 5.5.1.1). Catalysed by muconate cycloisomerase: LPB04_16090, LPB04_18875.
3. (S)-5-Oxo-2,5-dihydrofuran-2-acetate <=> 2-Oxo-2,3-dihydrofuran-5-acetate (R06990, EC 5.3.3.4). Catalysed by muconolactone D-isomerase: catC (LPB04_16085), catC (LPB04_18870).
4. 2-Oxo-2,3-dihydrofuran-5-acetate => 3-Oxoadipate. 2-Oxo-2,3-dihydrofuran-5-acetate + H2O <=> 3-Oxoadipate (R02991, EC 3.1.1.24). Catalysed by 3-oxoadipate enol-lactonase: pcaD (LPB04_14700), pcaD (LPB04_16075), pcaD (LPB04_18840).

Benzene degradation, benzene => catechol (module M00548, complete in this genome):
1. Benzene => Phenol. Benzene + Oxygen + NADH + H+ <=> Phenol + NAD+ + H2O (R10042, EC 1.14.13.244). Catalysed by phenol/toluene 2-monooxygenase (NADH) P3/A3: LPB04_16105; phenol/toluene 2-monooxygenase (NADH) P1/A1: LPB04_16115; phenol/toluene 2-monooxygenase (NADH) P2/A2: LPB04_16110; phenol/toluene 2-monooxygenase (NADH) P4/A4: LPB04_16100; phenol/toluene 2-monooxygenase (NADH) P5/A5: LPB04_16095; phenol/toluene 2-monooxygenase (NADH) P0/A0: LPB04_16120.
2. Phenol => Catechol. Phenol + Oxygen + NADH + H+ <=> Catechol + NAD+ + H2O (R10043, EC 1.14.13.244). Catalysed by phenol/toluene 2-monooxygenase (NADH) P3/A3: LPB04_16105; phenol/toluene 2-monooxygenase (NADH) P1/A1: LPB04_16115; phenol/toluene 2-monooxygenase (NADH) P2/A2: LPB04_16110; phenol/toluene 2-monooxygenase (NADH) P4/A4: LPB04_16100; phenol/toluene 2-monooxygenase (NADH) P5/A5: LPB04_16095; phenol/toluene 2-monooxygenase (NADH) P0/A0: LPB04_16120.

Further reactions:
- Cyclohexane-1-carboxylate => trans-4-Hydroxycyclohexanecarboxylate. Cyclohexane-1-carboxylate + 2 Reduced ferredoxin + Oxygen + 2 H+ <=> trans-4-Hydroxycyclohexanecarboxylate + 2 Oxidized ferredoxin + H2O (R13327, EC 1.14.15.40). Catalysed by ferredoxin, 2Fe-2S: fdx (LPB04_13015).
- 3-Oxoadipate => 3-Oxoadipyl-CoA. Succinyl-CoA + 3-Oxoadipate <=> Succinate + 3-Oxoadipyl-CoA (R02990, EC 2.8.3.6). Catalysed by 3-oxoadipate CoA-transferase, alpha subunit: LPB04_14640; 3-oxoadipate CoA-transferase, beta subunit: LPB04_14645.
- 3-Oxoadipyl-CoA => Succinyl-CoA + Acetyl-CoA. Succinyl-CoA + Acetyl-CoA <=> CoA + 3-Oxoadipyl-CoA (R00829, EC 2.3.1.16, 2.3.1.174). Catalysed by acetyl-CoA acyltransferase: LPB04_03320, LPB04_16685, LPB04_18000; 3-oxoadipyl-CoA thiolase: pcaF (LPB04_08690), pcaF (LPB04_14650).
- 3-Oxoadipate => Succinyl-CoA. 3-Oxoadipate + Acetyl-CoA <=> Acetoacetate + Succinyl-CoA (R13360, EC 2.3.1.318). Catalysed by 3-oxoadipate:acetyl-CoA acetyltransferase: LPB04_18545.
- 3,4-Dihydroxybenzoate => 3-Carboxy-cis,cis-muconate. 3,4-Dihydroxybenzoate + Oxygen <=> 3-Carboxy-cis,cis-muconate (R01631, EC 1.13.11.3). Catalysed by protocatechuate 3,4-dioxygenase, alpha subunit: LPB04_14710; protocatechuate 3,4-dioxygenase, beta subunit: pcaH (LPB04_14715).
- 3-Carboxy-cis,cis-muconate => 2-Carboxy-2,5-dihydro-5-oxofuran-2-acetate. 2-Carboxy-2,5-dihydro-5-oxofuran-2-acetate <=> 3-Carboxy-cis,cis-muconate (R03307, EC 5.5.1.2). Catalysed by 3-carboxy-cis,cis-muconate cycloisomerase: pcaB (LPB04_14705), pcaB (LPB04_17550).
- 2-Carboxy-2,5-dihydro-5-oxofuran-2-acetate <=> 2-Oxo-2,3-dihydrofuran-5-acetate. 2-Carboxy-2,5-dihydro-5-oxofuran-2-acetate <=> 2-Oxo-2,3-dihydrofuran-5-acetate + CO2 (R03470, EC 4.1.1.44). Catalysed by 4-carboxymuconolactone decarboxylase: LPB04_08585.
- 4-Hydroxybenzoate <=> 3,4-Dihydroxybenzoate. 4-Hydroxybenzoate + Oxygen + NADPH + H+ <=> 3,4-Dihydroxybenzoate + NADP+ + H2O (R01298, EC 1.14.13.2). Catalysed by p-hydroxybenzoate 3-monooxygenase: LPB04_14760.
- Pimeloyl-CoA => 6-Carboxyhex-2-enoyl-CoA. Pimeloyl-CoA + NAD+ <=> 6-Carboxyhex-2-enoyl-CoA + NADH + H+ (R05311, EC 1.3.1.62). Catalysed by pimeloyl-CoA dehydrogenase large subunit: LPB04_19760; pimeloyl-CoA dehydrogenase small subunit: LPB04_19755.
- 3-Hydroxypimeloyl-CoA => 3-Oxopimeloyl-CoA. 3-Hydroxypimeloyl-CoA + NAD+ <=> 3-Oxopimeloyl-CoA + NADH + H+ (R05305, EC 1.1.1.35). Catalysed by 3-hydroxyacyl-CoA dehydrogenase: LPB04_03325, LPB04_16680, LPB04_18020.
- 3-Oxopimeloyl-CoA => Glutaryl-CoA. 3-Oxopimeloyl-CoA + CoA <=> Glutaryl-CoA + Acetyl-CoA (R05586, EC 2.3.1.16). Catalysed by acetyl-CoA acyltransferase: LPB04_03320, LPB04_16685, LPB04_18000.
- Glutaryl-CoA => Crotonoyl-CoA. Glutaryl-CoA + Electron-transferring flavoprotein <=> Crotonoyl-CoA + Reduced electron-transferring flavoprotein + CO2 (R02488, EC 1.3.8.6). Catalysed by glutaryl-CoA dehydrogenase: LPB04_08210, LPB04_16645.
- (S)-3-Hydroxybutanoyl-CoA => Acetoacetyl-CoA. (S)-3-Hydroxybutanoyl-CoA + NADP+ <=> Acetoacetyl-CoA + NADPH + H+ (R01976, EC 1.1.1.157). Catalysed by 3-hydroxybutyryl-CoA dehydrogenase: paaC (LPB04_08675).
- Acetoacetyl-CoA => Acetyl-CoA. 2 Acetyl-CoA <=> CoA + Acetoacetyl-CoA (R00238, EC 2.3.1.16, 2.3.1.9). Catalysed by acetyl-CoA C-acetyltransferase: LPB04_16685, LPB04_18000, LPB04_05445, LPB04_06380; acetyl-CoA acyltransferase: LPB04_03320, LPB04_16685, LPB04_18000.
- 3-Hydroxybenzoate => 3,4-Dihydroxybenzoate. 3-Hydroxybenzoate + Oxygen + NADPH + H+ <=> 3,4-Dihydroxybenzoate + NADP+ + H2O (R01628, EC 1.14.13.23). Catalysed by 3-hydroxybenzoate 4-monooxygenase: LPB04_03180.
- Benzoate => (1R,6S)-1,6-Dihydroxycyclohexa-2,4-diene-1-carboxylate. Benzoate + NADH + H+ + Oxygen <=> (1R,6S)-1,6-Dihydroxycyclohexa-2,4-diene-1-carboxylate + NAD+ (R05621, EC 1.14.12.10). Catalysed by benzoate/toluate 1,2-dioxygenase subunit alpha: benA (LPB04_18860); benzoate/toluate 1,2-dioxygenase subunit beta: benB (LPB04_18855); benzoate/toluate 1,2-dioxygenase reductase component: LPB04_18850.
- (1R,6S)-1,6-Dihydroxycyclohexa-2,4-diene-1-carboxylate => Catechol. (1R,6S)-1,6-Dihydroxycyclohexa-2,4-diene-1-carboxylate + NAD+ <=> Catechol + NADH + CO2 + H+ (R00813, EC 1.3.1.25). Catalysed by dihydroxycyclohexadiene carboxylate dehydrogenase: LPB04_18845.
- Benzoate => (1R,6S)-1,6-Dihydroxycyclohexa-2,4-diene-1-carboxylate. Benzoate + NADPH + H+ + Oxygen <=> (1R,6S)-1,6-Dihydroxycyclohexa-2,4-diene-1-carboxylate + NADP+ (R05622, EC 1.14.12.10). Catalysed by benzoate/toluate 1,2-dioxygenase subunit alpha: benA; benzoate/toluate 1,2-dioxygenase subunit beta: benB; benzoate/toluate 1,2-dioxygenase reductase component: LPB04_18850.

Modules complete in this genome:
- Benzene degradation, benzene => catechol (M00548)
- Benzoate degradation, benzoate => catechol / methylbenzoate => methylcatechol (M00551)
- Catechol ortho-cleavage, catechol => 3-oxoadipate (M00568)
